MapMan bin: Cell cycle > interphase > DNA replication > preinitiation > MCM replicative DNA helicase complex
Species: Ostreococcus lucimarinus
Database: MapMan bin assignment (Mercator4 X4, Ensembl Plants 39)
Identifier: 13.2.2.1.2
Parent bin: Cell cycle > interphase > DNA replication > preinitiation
Child terms with annotated genes: Cell cycle > interphase > DNA replication > preinitiation > MCM replicative DNA helicase complex > MCM2 component (1); Cell cycle > interphase > DNA replication > preinitiation > MCM replicative DNA helicase complex > MCM3 component (1); Cell cycle > interphase > DNA replication > preinitiation > MCM replicative DNA helicase complex > MCM4 component (1); Cell cycle > interphase > DNA replication > preinitiation > MCM replicative DNA helicase complex > MCM5 component (1); Cell cycle > interphase > DNA replication > preinitiation > MCM replicative DNA helicase complex > MCM6 component (1); Cell cycle > interphase > DNA replication > preinitiation > MCM replicative DNA helicase complex > MCM7 component (1); Cell cycle > interphase > DNA replication > preinitiation > MCM replicative DNA helicase complex > ETG1 associated component (1)

Cell cycle > interphase > DNA replication > preinitiation > MCM replicative DNA helicase complex > MCM2 component (1):
- OSTLU_44312 (hypothetical protein)

Cell cycle > interphase > DNA replication > preinitiation > MCM replicative DNA helicase complex > MCM3 component (1):
- Mcm3 (replication origin activator MCM3, probable)

Cell cycle > interphase > DNA replication > preinitiation > MCM replicative DNA helicase complex > MCM4 component (1):
- OSTLU_51954 (hypothetical protein)

Cell cycle > interphase > DNA replication > preinitiation > MCM replicative DNA helicase complex > MCM5 component (1):
OSTLU_37286

Cell cycle > interphase > DNA replication > preinitiation > MCM replicative DNA helicase complex > MCM6 component (1):
- OSTLU_39655 (predicted protein)

Cell cycle > interphase > DNA replication > preinitiation > MCM replicative DNA helicase complex > MCM7 component (1):
- OSTLU_48809 (predicted protein)

Cell cycle > interphase > DNA replication > preinitiation > MCM replicative DNA helicase complex > ETG1 associated component (1):
- OSTLU_40132 (predicted protein)
